Organism: Mycobacterium senuense. Proteins placed by automatic annotation (unreviewed entries).

Member: enoyl-[acyl-carrier-protein] reductase (NADH) (EC 1.3.1.9). Genes: inhA (MSEN_10570, A0A7I9XIT0)
  a 2,3-saturated acyl-CoA + NAD(+) = a (2E)-enoyl-CoA + NADH + H(+) [RHEA:18177]
  a 2,3-saturated acyl-[ACP] + NAD(+) = a (2E)-enoyl-[ACP] + NADH + H(+) [RHEA:10240]
Other members. Genes: MSEN_12580 (A0A7I9XIJ9), kasA (MSEN_16390, A0A7I9XIW9), kasB (MSEN_16400, A0A7I9XK64)

Pathway: mycolic acid biosynthesis (lipid metabolism) in Mycobacterium senuense.
